Fatty acid beta-oxidation in Alicyclobacillus tolerans

Class: Lipid metabolism. Proteins placed by automatic annotation (unreviewed entries).

Member: 3-hydroxyacyl-CoA dehydrogenase (EC 1.1.1.35). Genes: SAMN05443507_102131 (A0A1M6L8G7)
  a (3S)-3-hydroxyacyl-CoA + NAD(+) = a 3-oxoacyl-CoA + NADH + H(+) [RHEA:22432]
